S-adenosyl-L-methionine biosynthesis in Opisthocomus hoazin

Class: Amino-acid biosynthesis. Proteins placed by automatic annotation (unreviewed entries).

Sub-pathway: S-adenosyl-L-methionine from L-methionine
Step 1 of 1: methionine adenosyltransferase (EC 2.5.1.6). Genes: N306_13697 (A0A091WHS5)
  L-methionine + ATP + H2O = S-adenosyl-L-methionine + phosphate + diphosphate [RHEA:21080]

Not placed at a step:
Other members. Genes: N306_11054 (A0A091VCA5)
